Type VIII secretion system in Pollutimonas thiosulfatoxidans YE3

Genome GCF_004022565.1 (Betaproteobacteria); 3 of 4 orthologous groups present.

- CsgC, Type VIII secretion (curli biogenesis) periplasmic factor CsgC (COG6059): CKA81_RS05265 (WP_128354356.1, 116 aa)
- CsgE, Type VIII secretion (curli biogenesis) periplasmic component CsgE (COG6060): CKA81_RS05285 (WP_228255799.1, 167 aa)
- CsgF, Type VIII secretion (curli biogenesis) assembly factor CsgF (COG6061): CKA81_RS05280 (WP_128354358.1, 147 aa)
Not found in this genome: CsgA (COG6058)
